DNA damage response > DNA repair polymerase activities > DNA polymerase kappa (POLK)
Oryza brachyantha, MapMan bin assignment (PLAZA 5.0)

Identifier: 14.2.3
Parent bin: DNA damage response > DNA repair polymerase activities

Genes assigned to this bin (1):
- OB03G34150
